Glycerolipid metabolism in unclassified Ruminococcus (metagenomic species pangenome msp_0606)
Subsystem of Gut microbiome atlas model msp_0606, a genome-scale metabolic model of unclassified Ruminococcus (metagenomic species pangenome msp_0606). It holds 10 reactions.
The model file names no subsystems; reactions are grouped by the subsystem or pathway that their identifiers have in BiGG, VMH, KEGG or MetaCyc, so a group may be only a fragment of its pathway.

reaction | equation | compartment | EC | gene rule | PMID
rxn00763: Glycerol:NAD+ oxidoreductase | NADH + H+ + D-Glyceraldehyde => NAD + Glycerol | cytosol | 1.1.1.1, 1.1.1.2, 1.1.1.21, 1.1.1.72 | - | -
rxn00615: ATP:glycerol 3-phosphotransferase | ATP + Glycerol => ADP + Glycerol-3-phosphate | cytosol | 2.7.1.30 | - | -
rxn05901: acyl-CoA:sn-glycerol-3-phosphate 1-O-acyltransferase | Glycerol-3-phosphate + Acyl-CoA => CoA + 1-Acyl-sn-glycerol 3-phosphate | cytosol | 2.3.1.15 | - | -
rxn06140: 1-acylglycerol-3-phosphate O-acyltransferase | 1-Acyl-sn-glycerol 3-phosphate + Acyl-CoA => CoA + 1,2-diacyl-sn-glycerol 3-phosphate | cytosol | 2.3.1.51 | - | -
rxn00765: Glycerol:NADP+ oxidoreductase | NADPH + H+ + D-Glyceraldehyde => NADP + Glycerol | cytosol | 1.1.1.1, 1.1.1.2, 1.1.1.21, 1.1.1.72 | - | -
rxn02235: propane-1,3-diol:NAD+ 1-oxidoreductase | NADH + H+ + 3-Hydroxypropanal => NAD + 1,3-Propanediol | cytosol | 1.1.1.202 | - | -
rxn06139: ATP:1,2-diacylglycerol 3-phosphotransferase | ATP + 1,2-Diacyl-sn-glycerol => ADP + 1,2-diacyl-sn-glycerol 3-phosphate | cytosol | 2.7.1.107 | - | -
rxn06217: 1,2-Diacyl-sn-glycerol acylhydrolase | H2O + 1,2-Diacyl-sn-glycerol => Carboxylic acid + H+ + Glyceride | cytosol | 3.1.1.3, 3.1.1.79 | - | -
rxn00983: Glycerol-ester acylhydrolase | H2O + Glyceride => Carboxylic acid + H+ + Glycerol | cytosol | 3.1.1.23, 3.1.1.79 | - | -
rxn11609: Digalactosyl-diacylglycerol galactohydrolase | H2O + DGDG => Galactose + MGDG | cytosol | 3.2.1.22 | - | -